L-cysteine biosynthesis in Prosthecochloris aestuarii DSM 271

Class: Amino-acid biosynthesis. Proteins placed by automatic annotation (unreviewed entries).

Sub-pathway: L-cysteine from L-serine
Step 1 of 2: serine O-acetyltransferase (EC 2.3.1.30). Genes: Paes_1548 (B4S931)
  L-serine + acetyl-CoA = O-acetyl-L-serine + CoA [RHEA:24560]
